One subsystem of EMBL GEMs Anabaena cylindrica PCC 7122, a genome-scale metabolic model of Anabaena cylindrica PCC 7122: 99 reactions and 42 genes.
The model file names no subsystems; reactions are grouped by the subsystem or pathway that their identifiers have in BiGG, VMH, KEGG or MetaCyc, so a group may be only a fragment of its pathway.

1. 3-oxoacyl-[acyl-carrier-protein] reductase (n-C4:0), EC 1.1.1.100
   Acetoacetyl-ACP + H+ + NADPH <-> (3R)-3-Hydroxyacyl-[acyl-carrier protein] + NADP+  (cytosol)
   Genes: WP_015212606.1 or WP_015213442.1 or WP_015215085.1 or WP_015215364.1 or WP_015215421.1 or WP_042464652.1

2. 3-hydroxyacyl-[acyl-carrier-protein] dehydratase (n-C4:0), EC 4.2.1.58
   (3R)-3-Hydroxyacyl-[acyl-carrier protein] -> But-2-enoyl-[acyl-carrier protein] + H2O  (cytosol)
   Genes: WP_015215955.1

3. Enoyl-[acyl-carrier-protein] reductase (NADPH) (n-C4:0), EC 2.3.1.86
   But-2-enoyl-[acyl-carrier protein] + H+ + NADPH -> Butyryl-ACP (n-C4:0ACP) + NADP+  (cytosol)
   Genes: WP_015214650.1

4. 3-oxoacyl-[acyl-carrier-protein] synthase (n-C6:0), EC 2.3.1.86
   Butyryl-ACP (n-C4:0ACP) + H+ + Malonyl-[acyl-carrier protein] -> 3-Oxohexanoyl-[acyl-carrier protein] + Acyl carrier protein + CO2  (cytosol)
   Genes: WP_015214658.1 or WP_015216154.1 or WP_015217393.1 or WP_042465784.1

5. 3-oxoacyl-[acyl-carrier-protein] reductase (n-C6:0), EC 2.3.1.86
   3-Oxohexanoyl-[acyl-carrier protein] + H+ + NADPH <-> (R)-3-Hydroxyhexanoyl-[acyl-carrier protein] + NADP+  (cytosol)
   Genes: WP_015212606.1 or WP_015213442.1 or WP_015215085.1 or WP_015215364.1 or WP_015215421.1 or WP_042464652.1

6. 3-hydroxyacyl-[acyl-carrier-protein] dehydratase (n-C6:0), EC 4.2.1.59
   (R)-3-Hydroxyhexanoyl-[acyl-carrier protein] -> H2O + Trans-Hex-2-enoyl-[acyl-carrier protein]  (cytosol)
   Genes: WP_015215955.1

7. Enoyl-[acyl-carrier-protein] reductase (NADPH) (n-C6:0), EC 2.3.1.86
   H+ + NADPH + Trans-Hex-2-enoyl-[acyl-carrier protein] -> Hexanoyl-ACP (n-C6:0ACP) + NADP+  (cytosol)
   Genes: WP_015214650.1

8. 3-oxoacyl-[acyl-carrier-protein] synthase (n-C8:0), EC 2.3.1.86
   H+ + Hexanoyl-ACP (n-C6:0ACP) + Malonyl-[acyl-carrier protein] -> 3-Oxooctanoyl-[acyl-carrier protein] + Acyl carrier protein + CO2  (cytosol)
   Genes: WP_015214658.1 or WP_015216154.1 or WP_015217393.1 or WP_042465784.1

9. 3-oxoacyl-[acyl-carrier-protein] reductase (n-C8:0), EC 2.3.1.86
   3-Oxooctanoyl-[acyl-carrier protein] + H+ + NADPH <-> (R)-3-Hydroxyoctanoyl-[acyl-carrier protein] + NADP+  (cytosol)
   Genes: WP_015212606.1 or WP_015213442.1 or WP_015215085.1 or WP_015215364.1 or WP_015215421.1 or WP_042464652.1

10. 3-hydroxyacyl-[acyl-carrier-protein] dehydratase (n-C8:0), EC 4.2.1.59
   (R)-3-Hydroxyoctanoyl-[acyl-carrier protein] -> H2O + Trans-Oct-2-enoyl-[acyl-carrier protein]  (cytosol)
   Genes: WP_015215955.1

11. Enoyl-[acyl-carrier-protein] reductase (NADPH) (n-C8:0), EC 2.3.1.86
   H+ + NADPH + Trans-Oct-2-enoyl-[acyl-carrier protein] -> NADP+ + Octanoyl-ACP (n-C8:0ACP)  (cytosol)
   Genes: WP_015214650.1

12. 3-oxoacyl-[acyl-carrier-protein] synthase (n-C10:0), EC 2.3.1.86
   H+ + Malonyl-[acyl-carrier protein] + Octanoyl-ACP (n-C8:0ACP) -> 3-Oxodecanoyl-[acyl-carrier protein] + Acyl carrier protein + CO2  (cytosol)
   Genes: WP_015214658.1 or WP_015216154.1 or WP_015217393.1 or WP_042465784.1

13. 3-oxoacyl-[acyl-carrier-protein] reductase (n-C10:0), EC 2.3.1.86
   3-Oxodecanoyl-[acyl-carrier protein] + H+ + NADPH <-> (R)-3-Hydroxydecanoyl-[acyl-carrier protein] + NADP+  (cytosol)
   Genes: WP_015212606.1 or WP_015213442.1 or WP_015215085.1 or WP_015215364.1 or WP_015215421.1 or WP_042464652.1

14. 3-hydroxyacyl-[acyl-carrier-protein] dehydratase (n-C10:0), EC 4.2.1.59
   (R)-3-Hydroxydecanoyl-[acyl-carrier protein] -> H2O + Trans-Dec-2-enoyl-[acyl-carrier protein]  (cytosol)
   Genes: WP_015215955.1

15. Enoyl-[acyl-carrier-protein] reductase (NADPH) (n-C10:0), EC 2.3.1.86
   H+ + NADPH + Trans-Dec-2-enoyl-[acyl-carrier protein] -> Decanoyl-ACP (n-C10:0ACP) + NADP+  (cytosol)
   Genes: WP_015214650.1

16. 3-oxoacyl-[acyl-carrier-protein] synthase (n-C12:0), EC 2.3.1.86
   Decanoyl-ACP (n-C10:0ACP) + H+ + Malonyl-[acyl-carrier protein] -> 3-Oxododecanoyl-[acyl-carrier protein] + Acyl carrier protein + CO2  (cytosol)
   Genes: WP_015214658.1 or WP_015216154.1 or WP_015217393.1 or WP_042465784.1

17. 3-oxoacyl-[acyl-carrier-protein] reductase (n-C12:0), EC 2.3.1.86
   3-Oxododecanoyl-[acyl-carrier protein] + H+ + NADPH <-> (R)-3-Hydroxydodecanoyl-[acyl-carrier protein] + NADP+  (cytosol)
   Genes: WP_015212606.1 or WP_015213442.1 or WP_015215085.1 or WP_015215364.1 or WP_015215421.1 or WP_042464652.1

18. 3-hydroxyacyl-[acyl-carrier-protein] dehydratase (n-C12:0), EC 4.2.1.59
   (R)-3-Hydroxydodecanoyl-[acyl-carrier protein] -> H2O + Trans-Dodec-2-enoyl-[acyl-carrier protein]  (cytosol)
   Genes: WP_015215955.1

19. Enoyl-[acyl-carrier-protein] reductase (NADPH) (n-C12:0), EC 2.3.1.86
   H+ + NADPH + Trans-Dodec-2-enoyl-[acyl-carrier protein] -> Dodecanoyl-ACP (n-C12:0ACP) + NADP+  (cytosol)
   Genes: WP_015214650.1

20. 3-oxoacyl-[acyl-carrier-protein] synthase (n-C14:0), EC 2.3.1.86
   Dodecanoyl-ACP (n-C12:0ACP) + H+ + Malonyl-[acyl-carrier protein] -> 3-Oxotetradecanoyl-[acyl-carrier protein] + Acyl carrier protein + CO2  (cytosol)
   Genes: WP_015214658.1 or WP_015216154.1 or WP_015217393.1 or WP_042465784.1

21. 3-oxoacyl-[acyl-carrier-protein] reductase (n-C14:0), EC 2.3.1.86
   3-Oxotetradecanoyl-[acyl-carrier protein] + H+ + NADPH <-> (R)-3-Hydroxytetradecanoyl-[acyl-carrier protein] + NADP+  (cytosol)
   Genes: WP_015212606.1 or WP_015213442.1 or WP_015215085.1 or WP_015215364.1 or WP_015215421.1 or WP_042464652.1

22. 3-hydroxyacyl-[acyl-carrier-protein] dehydratase (n-C14:0), EC 4.2.1.59
   (R)-3-Hydroxytetradecanoyl-[acyl-carrier protein] -> H2O + Trans-Tetradec-2-enoyl-[acyl-carrier protein]  (cytosol)
   Genes: WP_015215955.1

23. Enoyl-[acyl-carrier-protein] reductase (NADPH) (n-C14:0), EC 2.3.1.86
   H+ + NADPH + Trans-Tetradec-2-enoyl-[acyl-carrier protein] -> Myristoyl-ACP (n-C14:0ACP) + NADP+  (cytosol)
   Genes: WP_015214650.1

24. 3-oxoacyl-[acyl-carrier-protein] synthase (n-C16:0), EC 2.3.1.86
   H+ + Malonyl-[acyl-carrier protein] + Myristoyl-ACP (n-C14:0ACP) -> 3-Oxohexadecanoyl-[acyl-carrier protein] + Acyl carrier protein + CO2  (cytosol)
   Genes: WP_015214658.1 or WP_015216154.1 or WP_015217393.1 or WP_042465784.1

25. 3-oxoacyl-[acyl-carrier-protein] reductase (n-C16:0), EC 2.3.1.86
   3-Oxohexadecanoyl-[acyl-carrier protein] + H+ + NADPH <-> R-3-hydroxypalmitoyl-[acyl-carrier protein] + NADP+  (cytosol)
   Genes: WP_015212606.1 or WP_015213442.1 or WP_015215085.1 or WP_015215364.1 or WP_015215421.1 or WP_042464652.1

26. 3-hydroxyacyl-[acyl-carrier-protein] dehydratase (n-C16:0), EC 4.2.1.59
   R-3-hydroxypalmitoyl-[acyl-carrier protein] -> H2O + Trans-Hexadec-2-enoyl-[acyl-carrier protein]  (cytosol)
   Genes: WP_015215955.1

27. Enoyl-[acyl-carrier-protein] reductase (NADPH) (n-C16:0), EC 1.3.1.10
   H+ + NADPH + Trans-Hexadec-2-enoyl-[acyl-carrier protein] -> NADP+ + Palmitoyl-ACP (n-C16:0ACP)  (cytosol)
   Genes: WP_015214650.1

28. 3-oxoacyl-[acyl-carrier-protein] synthase (n-C18:0), EC 2.3.1.41
   H+ + Malonyl-[acyl-carrier protein] + Palmitoyl-ACP (n-C16:0ACP) -> 3-Oxooctadecanoyl-[acyl-carrier protein] + Acyl carrier protein + CO2  (cytosol)
   Genes: WP_015214658.1 or WP_015216154.1 or WP_015217393.1 or WP_042465784.1

29. 3-oxoacyl-[acyl-carrier-protein] reductase (n-C18:0), EC 1.1.1.100
   3-Oxooctadecanoyl-[acyl-carrier protein] + H+ + NADPH <-> (R)-3-Hydroxyoctadecanoyl-[acyl-carrier protein] + NADP+  (cytosol)
   Genes: WP_015212606.1 or WP_015213442.1 or WP_015215085.1 or WP_015215364.1 or WP_015215421.1 or WP_042464652.1

30. 3-hydroxyacyl-[acyl-carrier-protein] dehydratase (n-C18:0), EC 4.2.1.61
   (R)-3-Hydroxyoctadecanoyl-[acyl-carrier protein] -> H2O + Trans-octadec-2-enoyl-[acyl-carrier protein]  (cytosol)
   Genes: WP_015215955.1

31. Enoyl-[acyl-carrier-protein] reductase (NADPH) (n-C18:0), EC 1.3.1.10
   H+ + NADPH + Trans-octadec-2-enoyl-[acyl-carrier protein] -> NADP+ + Octadecanoyl-ACP (n-C18:0ACP)  (cytosol)
   Genes: WP_015214650.1

32. Acyl-[acyl-carrier-protein] synthetase (n-C14:0), EC 6.2.1.20
   Acyl carrier protein + ATP + Tetradecanoate (n-C14:0) -> AMP + Myristoyl-ACP (n-C14:0ACP) + Diphosphate  (cytosol)
   Genes: WP_015213965.1 or WP_042465968.1

33. Acyl-[acyl-carrier-protein] synthetase  (n-C14:1), EC 6.2.1.20
   Acyl carrier protein + ATP + Tetradecenoate (n-C14:1) -> AMP + Diphosphate + Cis-tetradec-7-enoyl-[acyl-carrier protein] (n-C14:1)  (cytosol)
   Genes: WP_015213965.1 or WP_042465968.1

34. 3-oxoacyl-[acyl-carrier-protein] synthase (n-C16:1), EC 2.3.1.41
   H+ + Malonyl-[acyl-carrier protein] + Cis-tetradec-7-enoyl-[acyl-carrier protein] (n-C14:1) -> 3-oxo-cis-palm-9-eoyl-[acyl-carrier protein] + Acyl carrier protein + CO2  (cytosol)
   Genes: WP_015214658.1 or WP_015216154.1 or WP_015217393.1

35. 3-oxoacyl-[acyl-carrier-protein] reductase (n-C16:1), EC 1.1.1.100
   3-oxo-cis-palm-9-eoyl-[acyl-carrier protein] + H+ + NADPH -> (R)-3-hydroxy-cis-palm-9-eoyl-[acyl-carrier protein] + NADP+  (cytosol)
   Genes: WP_015212606.1 or WP_015213442.1 or WP_015215085.1 or WP_015215364.1 or WP_015215421.1 or WP_042464652.1

36. 3-hydroxyacyl-[acyl-carrier-protein] dehydratase (n-C16:1), EC 4.2.1.61
   (R)-3-hydroxy-cis-palm-9-eoyl-[acyl-carrier protein] -> H2O + Trans-3-cis-9-palmitoleoyl-[acyl-carrier protein]  (cytosol)
   Genes: WP_015215955.1

37. Enoyl-[acyl-carrier-protein] reductase (NADPH) (n-C16:1), EC 1.3.1.10
   H+ + NADPH + Trans-3-cis-9-palmitoleoyl-[acyl-carrier protein] -> Cis-hexadec-9-enoyl-[acyl-carrier protein] (n-C16:1) + NADP+  (cytosol)
   Genes: WP_015214650.1

38. 3-oxoacyl-[acyl-carrier-protein] synthase (n-C18:1), EC 2.3.1.179
   H+ + Cis-hexadec-9-enoyl-[acyl-carrier protein] (n-C16:1) + Malonyl-[acyl-carrier protein] -> 3-oxo-cis-vacc-11-enoyl-[acyl-carrier protein] + Acyl carrier protein + CO2  (cytosol)
   Genes: WP_015214658.1 or WP_015216154.1 or WP_015217393.1 or WP_042465784.1

39. 3-oxoacyl-[acyl-carrier-protein] reductase (n-C18:1), EC 1.1.1.100
   3-oxo-cis-vacc-11-enoyl-[acyl-carrier protein] + H+ + NADPH -> (R)-3-hydroxy-cis-vacc-11-enoyl-[acyl-carrier protein] + NADP+  (cytosol)
   Genes: WP_015212606.1 or WP_015213442.1 or WP_015215085.1 or WP_015215364.1 or WP_015215421.1 or WP_042464652.1

40. 3-hydroxyacyl-[acyl-carrier-protein] dehydratase (n-C18:1), EC 4.2.1.61
   (R)-3-hydroxy-cis-vacc-11-enoyl-[acyl-carrier protein] -> H2O + Trans-3-cis-11-vacceoyl-[acyl-carrier protein]  (cytosol)
   Genes: WP_015215955.1

41. Enoyl-[acyl-carrier-protein] reductase (NADPH) (n-C18:1), EC 1.3.1.10
   H+ + NADPH + Trans-3-cis-11-vacceoyl-[acyl-carrier protein] -> NADP+ + Cis-octadec-11-enoyl-[acyl-carrier protein] (n-C18:1)  (cytosol)
   Genes: WP_015214650.1

42. Acyl-[acyl-carrier-protein] synthetase  (n-C16:0), EC 6.2.1.20
   Acyl carrier protein + ATP + Hexadecanoate (n-C16:0) -> AMP + Palmitoyl-ACP (n-C16:0ACP) + Diphosphate  (cytosol)
   Genes: WP_015213965.1 or WP_042465968.1

43. Acyl-[acyl-carrier-protein] synthetase  (n-C16:1)
   Acyl carrier protein + ATP + Hexadecenoate (n-C16:1) -> AMP + Cis-hexadec-9-enoyl-[acyl-carrier protein] (n-C16:1) + Diphosphate  (cytosol)
   Genes: WP_015213965.1 or WP_042465968.1

44. Acyl-[acyl-carrier-protein] synthetase  (n-C18:1)
   Acyl carrier protein + ATP + Octadecenoate (n-C18:1) -> AMP + Cis-octadec-11-enoyl-[acyl-carrier protein] (n-C18:1) + Diphosphate  (cytosol)
   Genes: WP_015213965.1 or WP_042465968.1

45. Acyl-[acyl-carrier-protein] synthetase  (n-C18:0), EC 6.2.1.20
   Acyl carrier protein + ATP + Octadecanoate (n-C18:0) -> AMP + Octadecanoyl-ACP (n-C18:0ACP) + Diphosphate  (cytosol)
   Genes: WP_015213965.1 or WP_042465968.1

46. Acyl-[acyl-carrier-protein] synthetase  (n-C12:0), EC 6.2.1.
   Acyl carrier protein + ATP + Dodecanoate (n-C12:0) -> AMP + Dodecanoyl-ACP (n-C12:0ACP) + Diphosphate  (cytosol)
   Genes: WP_015213965.1 or WP_042465968.1

47. Acyl-[acyl-carrier-protein] synthetase  (n-C10:0), EC 6.2.1.20
   Acyl carrier protein + ATP + Decanoate (n-C10:0) -> AMP + Decanoyl-ACP (n-C10:0ACP) + Diphosphate  (cytosol)
   Genes: WP_015213965.1 or WP_042465968.1

48. Fatty-acyl-ACP hydrolase, EC 3.1.2.21
   Decanoyl-ACP (n-C10:0ACP) + H2O -> Acyl carrier protein + Decanoate (n-C10:0) + H+  (cytosol)

49. Acyl-[acyl-carrier-protein] synthetase  (n-C8:0), EC 6.2.1.
   Acyl carrier protein + ATP + Octanoate (n-C8:0) -> AMP + Octanoyl-ACP (n-C8:0ACP) + Diphosphate  (cytosol)
   Genes: WP_015213965.1 or WP_042465968.1

50. Fatty-acyl-ACP hydrolase, EC 3.1.2.21
   H2O + Octanoyl-ACP (n-C8:0ACP) -> Acyl carrier protein + H+ + Octanoate (n-C8:0)  (cytosol)

51. Trans-2-decenoyl-ACP isomerase
   Trans-Dec-2-enoyl-[acyl-carrier protein] <-> Cis-dec-3-enoyl-[acyl-carrier protein] (n-C10:1)  (cytosol)

52. 3-oxoacyl-[acyl-carrier-protein] synthase (n-C12:1), EC 2.3.1.41
   Cis-dec-3-enoyl-[acyl-carrier protein] (n-C10:1) + H+ + Malonyl-[acyl-carrier protein] -> 3-oxo-cis-dodec-5-enoyl-[acyl-carrier protein] + Acyl carrier protein + CO2  (cytosol)
   Genes: WP_015214658.1 or WP_015216154.1 or WP_015217393.1

53. 3-oxoacyl-[acyl-carrier-protein] reductase (n-C12:1), EC 1.1.1.100
   3-oxo-cis-dodec-5-enoyl-[acyl-carrier protein] + H+ + NADPH -> (R)-3-hydroxy-cis-dodec-5-enoyl-[acyl-carrier protein] + NADP+  (cytosol)
   Genes: WP_015212606.1 or WP_015213442.1 or WP_015215085.1 or WP_015215364.1 or WP_015215421.1 or WP_042464652.1

54. 3-hydroxyacyl-[acyl-carrier-protein] dehydratase (n-C12:1), EC 4.2.1.61
   (R)-3-hydroxy-cis-dodec-5-enoyl-[acyl-carrier protein] -> H2O + Trans-3-cis-5-dodecenoyl-[acyl-carrier protein]  (cytosol)
   Genes: WP_015215955.1

55. Enoyl-[acyl-carrier-protein] reductase (NADPH) (n-C12:1), EC 1.3.1.10
   H+ + NADPH + Trans-3-cis-5-dodecenoyl-[acyl-carrier protein] -> Cis-dodec-5-enoyl-[acyl-carrier protein] (n-C12:1) + NADP+  (cytosol)
   Genes: WP_015214650.1

56. 3-oxoacyl-[acyl-carrier-protein] synthase (n-C14:1), EC 2.3.1.41
   Cis-dodec-5-enoyl-[acyl-carrier protein] (n-C12:1) + H+ + Malonyl-[acyl-carrier protein] -> 3-oxo-cis-myristol-7-eoyl-[acyl-carrier protein] + Acyl carrier protein + CO2  (cytosol)
   Genes: WP_015214658.1 or WP_015216154.1 or WP_015217393.1

57. 3-oxoacyl-[acyl-carrier-protein] reductase (n-C14:1), EC 1.1.1.100
   3-oxo-cis-myristol-7-eoyl-[acyl-carrier protein] + H+ + NADPH -> (R)-3-hydroxy-cis-myristol-7-eoyl-[acyl-carrier protein] + NADP+  (cytosol)
   Genes: WP_015212606.1 or WP_015213442.1 or WP_015215085.1 or WP_015215364.1 or WP_015215421.1 or WP_042464652.1

58. 3-hydroxyacyl-[acyl-carrier-protein] dehydratase (n-C14:1), EC 4.2.1.61
   (R)-3-hydroxy-cis-myristol-7-eoyl-[acyl-carrier protein] -> H2O + Trans-3-cis-7-myristoleoyl-[acyl-carrier protein]  (cytosol)
   Genes: WP_015215955.1

59. Enoyl-[acyl-carrier-protein] reductase (NADPH) (n-C14:1), EC 1.3.1.10
   H+ + NADPH + Trans-3-cis-7-myristoleoyl-[acyl-carrier protein] -> NADP+ + Cis-tetradec-7-enoyl-[acyl-carrier protein] (n-C14:1)  (cytosol)
   Genes: WP_015214650.1

60. D-alanine-D-alanine ligase (reversible), EC 6.3.2.4
   2 D-Alanine + ATP <-> ADP + D-Alanyl-D-alanine + H+ + Phosphate  (cytosol)
   Genes: WP_015214338.1

61. UDP-N-acetylmuramoyl-L-alanyl-D-glutamyl-meso-2,6-diaminopimeloyl-D-alanyl-D-alanine synthetase, EC 6.3.2.10
   D-Alanyl-D-alanine + ATP + UDP-N-acetylmuramoyl-L-alanyl-D-gamma-glutamyl-meso-2,6-diaminopimelate -> ADP + H+ + Phosphate + UDP-N-acetylmuramoyl-L-alanyl-D-glutamyl-meso-2,6-diaminopimeloyl-D-alanyl-D-alanine  (cytosol)
   Genes: WP_015214086.1

62. Phospho-N-acetylmuramoyl-pentapeptide-transferase (meso-2,6-diaminopimelate), EC 2.7.8.13
   Undecaprenyl phosphate + UDP-N-acetylmuramoyl-L-alanyl-D-glutamyl-meso-2,6-diaminopimeloyl-D-alanyl-D-alanine -> Undecaprenyl-diphospho-N-acetylmuramoyl-L-alanyl-D-glutamyl-meso-2,6-diaminopimeloyl-D-alanyl-D-alanine + UMP  (cytosol)
   Genes: WP_015213734.1

63. UDP-N-acetylglucosamine-N-acetylmuramyl-(pentapeptide)pyrophosphoryl-undecaprenol N-acetylglucosamine transferase, EC 2.4.1.227
   UDP-N-acetyl-D-glucosamine + Undecaprenyl-diphospho-N-acetylmuramoyl-L-alanyl-D-glutamyl-meso-2,6-diaminopimeloyl-D-alanyl-D-alanine -> H+ + Undecaprenyl-diphospho-N-acetylmuramoyl-(N-acetylglucosamine)-L-ala-D-glu-meso-2,6-diaminopimeloyl-D-ala-D-ala + UDP  (cytosol)
   Genes: WP_015215730.1

64. Ethanolamine ammonia-lyase, EC 4.3.1.7
   Ethanolamine -> Acetaldehyde + Ammonium  (cytosol)

65. Fatty-acid-CoA thioesterase (tetradecanoate), EC 3.1.2.2
   H2O + Tetradecanoyl-CoA (n-C14:0CoA) -> CoA + H+ + Tetradecanoate (n-C14:0)  (cytosol)

66. Fatty-acid-CoA thioesterase (hexadecanoate), EC 3.1.2.22
   H2O + Palmitoyl-CoA (n-C16:0CoA) -> CoA + H+ + Hexadecanoate (n-C16:0)  (cytosol)

67. Fatty-acid-CoA thioesterase (octadecanoate), EC 3.1.2.2
   H2O + Stearoyl-CoA (n-C18:0CoA) -> CoA + H+ + Octadecanoate (n-C18:0)  (cytosol)

68. Fatty-acid-CoA ligase (tetradecenoate transport via vectoral Co-A coupling)
   ATP [cytosol] + CoA [cytosol] + H+ [periplasm] + Tetradecenoate (n-C14:1) [periplasm] -> AMP [cytosol] + H+ [cytosol] + Diphosphate [cytosol] + Tetradecenoyl-CoA (n-C14:1CoA) [cytosol]

69. Fatty-acid-CoA thioesterase (tetradecenoate)
   H2O + Tetradecenoyl-CoA (n-C14:1CoA) -> CoA + H+ + Tetradecenoate (n-C14:1)  (cytosol)

70. Fatty-acid-CoA ligase (hexadecenoate transport via vectoral Co-A coupling)
   ATP [cytosol] + CoA [cytosol] + H+ [periplasm] + Hexadecenoate (n-C16:1) [periplasm] -> AMP [cytosol] + H+ [cytosol] + Hexadecenoyl-CoA (n-C16:1CoA) [cytosol] + Diphosphate [cytosol]

71. Fatty-acid-CoA thioesterase (hexadecenoate)
   H2O + Hexadecenoyl-CoA (n-C16:1CoA) -> CoA + H+ + Hexadecenoate (n-C16:1)  (cytosol)

72. Glucosamine-1-phosphate N-acetyltransferase, EC 2.3.1.157
   Acetyl-CoA + D-Glucosamine 1-phosphate -> N-Acetyl-D-glucosamine 1-phosphate + CoA + H+  (cytosol)
   Genes: WP_015213607.1 or WP_015217457.1

73. UDP-N-acetylglucosamine diphosphorylase, EC 2.7.7.23
   N-Acetyl-D-glucosamine 1-phosphate + H+ + UTP -> Diphosphate + UDP-N-acetyl-D-glucosamine  (cytosol)
   Genes: WP_015213607.1 or WP_015217457.1

74. UDP-N-acetylglucosamine 1-carboxyvinyltransferase, EC 2.5.1.7
   Phosphoenolpyruvate + UDP-N-acetyl-D-glucosamine -> Phosphate + UDP-N-acetyl-3-O-(1-carboxyvinyl)-D-glucosamine  (cytosol)
   Genes: WP_015216444.1

75. UDP-N-acetylenolpyruvoylglucosamine reductase, EC 1.3.1.98
   H+ + NADPH + UDP-N-acetyl-3-O-(1-carboxyvinyl)-D-glucosamine -> NADP+ + UDP-N-acetylmuramate  (cytosol)
   Genes: WP_015212522.1

76. UDP-N-acetylmuramoyl-L-alanine synthetase, EC 6.3.2.8
   L-Alanine + ATP + UDP-N-acetylmuramate -> ADP + H+ + Phosphate + UDP-N-acetylmuramoyl-L-alanine  (cytosol)
   Genes: WP_015212523.1

77. UDP-N-acetylmuramoyl-L-alanyl-D-glutamate synthetase, EC 6.3.2.9
   ATP + D-Glutamate + UDP-N-acetylmuramoyl-L-alanine -> ADP + H+ + Phosphate + UDP-N-acetylmuramoyl-L-alanyl-D-glutamate  (cytosol)
   Genes: WP_015214367.1

78. UDP-N-acetylmuramoyl-L-alanyl-D-glutamyl-meso-2,6-diaminopimelate synthetase, EC 6.3.2.13
   Meso-2,6-Diaminoheptanedioate + ATP + UDP-N-acetylmuramoyl-L-alanyl-D-glutamate -> ADP + H+ + Phosphate + UDP-N-acetylmuramoyl-L-alanyl-D-gamma-glutamyl-meso-2,6-diaminopimelate  (cytosol)
   Genes: WP_015215238.1 or WP_015217203.1

79. Alpha-D-glucose cytidylyltransferase, EC 2.7.7.33
   CTP + D-Glucose 1-phosphate + H+ <-> Diphosphate + CDP-glucose  (cytosol)
   Genes: WP_015212554.1

80. CDP glucose 4 6 dehydratase, EC 4.2.1.45
   CDP-glucose -> H2O + CDP-4-dehydro-6-deoxy-D-glucose  (cytosol)

81. CDP 4 dehydro 6 deoxyglucose reductase
   H+ + NADH + CDP-4-dehydro-6-deoxy-D-glucose -> H2O + NAD+ + CDP-4-dehydro-3-6-dideoxy-D-glucose  (cytosol)

82. CDP abequose synthase
   H+ + NADH + CDP-4-dehydro-3-6-dideoxy-D-glucose -> NAD+ + CDP-abequose  (cytosol)

83. Glucose-1-phosphate thymidylyltransferase, EC 2.7.7.24
   DTTP + D-Glucose 1-phosphate + H+ -> DTDPglucose + Diphosphate  (cytosol)
   Genes: WP_015212554.1 or WP_015216867.1

84. DTDPglucose 4,6-dehydratase, EC 4.2.1.46
   DTDPglucose -> DTDP-4-dehydro-6-deoxy-D-glucose + H2O  (cytosol)
   Genes: WP_015214423.1 or WP_015214908.1 or WP_015216861.1

85. DTDP-4-dehydrorhamnose 3,5-epimerase, EC 5.1.3.13
   DTDP-4-dehydro-6-deoxy-D-glucose -> DTDP-4-dehydro-6-deoxy-L-mannose  (cytosol)
   Genes: WP_015212545.1 or WP_081593688.1

86. DTDP-4-dehydrorhamnose reductase, EC 1.1.1.133
   DTDP-4-dehydro-6-deoxy-L-mannose + H+ + NADPH -> DTDP-L-rhamnose + NADP+  (cytosol)

87. Glutamine-fructose-6-phosphate transaminase, EC 2.6.1.16
   D-Fructose 6-phosphate + L-Glutamine -> D-Glucosamine 6-phosphate + L-Glutamate  (cytosol)
   Genes: WP_015215229.1

88. Phosphoglucosamine mutase, EC 5.4.2.10
   D-Glucosamine 1-phosphate <-> D-Glucosamine 6-phosphate  (cytosol)
   Genes: WP_015215844.1

89. Glutamate racemase, EC 5.1.1.3
   D-Glutamate <-> L-Glutamate  (cytosol)
   Genes: WP_015212815.1

90. Mannose-1-phosphate guanylyltransferase (GDP), EC 2.7.7.22
   GDP + H+ + D-Mannose 1-phosphate -> GDP-D-mannose + Phosphate  (cytosol)
   Genes: WP_015214473.1 or WP_015216827.1

91. GDP-mannose mannosyl hydrolase
   GDP-D-mannose + H2O -> GDP + H+ + D-Mannose  (cytosol)

92. Murein D,D-carboxypeptidase (murein5px4p) (periplasm), EC 3.4.16.4
   H2O + Two disacharide linked murein units, pentapeptide crosslinked tetrapeptide (A2pm->D-ala) (middle of chain) -> D-Alanine + Two disacharide linked murein units, tetrapeptide corsslinked tetrapeptide (A2pm->D-ala) (middle of chain)  (extracellular space)
   Genes: WP_015213979.1

93. Murein D,D-carboxypeptidase (murein5px4px4p) (periplasm), EC 3.4.16.4
   H2O + Three disacharide linked murein units (pentapeptide crosslinked tetrapeptide (A2pm->D-ala) tetrapeptide corsslinked tetrapeptide (A2pm->D-ala)) (middle of chain) -> D-Alanine + Three disacharide linked murein units (tetrapeptide crosslinked tetrapeptide (A2pm->D-ala) & tetrapeptide corsslinked tetrapeptide (A2pm->D-ala)) (middle of chain)  (extracellular space)
   Genes: WP_015213979.1

94. Murein D,D-carboxypeptidase (murein5p5p) (periplasm), EC 3.4.16.4
   H2O + Two linked disacharide pentapeptide murein units (uncrosslinked, middle of chain) -> D-Alanine + Two linked disacharide pentapeptide and tetrapeptide murein units (uncrosslinked, middle of chain)  (extracellular space)
   Genes: WP_015213979.1

95. Murein D,D-carboxypeptidase (murein5p4p) (periplasm), EC 3.4.16.4
   H2O + Two linked disacharide pentapeptide and tetrapeptide murein units (uncrosslinked, middle of chain) -> D-Alanine + Two linked disacharide tetrapeptide murein units (uncrosslinked, middle of chain)  (extracellular space)
   Genes: WP_015213979.1

96. Murein D,D-carboxypeptidase (murein5p3p) (periplasm), EC 3.4.16.4
   H2O + Two linked disacharide pentapeptide and tripeptide murein units (uncrosslinked, middle of chain) -> D-Alanine + Two linked disacharide tetrapeptide and tripeptide murein units (uncrosslinked, middle of chain)  (extracellular space)
   Genes: WP_015213979.1

97. Myo-inositol 1-phosphatase, EC 3.1.3.25
   H2O + 1D-myo-Inositol 1-phosphate -> Myo-Inositol + Phosphate  (cytosol)
   Genes: WP_042465585.1

98. O-antigen Acetyl-Transferase
   Acetyl-CoA + Undecaprenyl diphosphate galactose-rhamnose-mannose-abequose -> CoA + Undecaprenyl diphosphate galactose-rhamnose-mannose-abequose-acetyl  (cytosol)

99. Undecaprenyl-diphosphatase
   H2O + Undecaprenyl diphosphate -> H+ + Phosphate + Undecaprenyl phosphate  (cytosol)
   Genes: WP_015213432.1 or WP_015216832.1

Genes: WP_015215955.1, WP_015212606.1, WP_015213442.1, WP_015215085.1, WP_015215364.1, WP_015215421.1, WP_042464652.1, WP_015214658.1, WP_015216154.1, WP_015217393.1, WP_042465784.1, WP_015213965.1, WP_042465968.1, WP_015214338.1, WP_015214650.1, WP_015213607.1, WP_015217457.1, WP_015212554.1, WP_015216867.1, WP_015215229.1, WP_015212815.1, WP_015214473.1, WP_015216827.1, WP_015213979.1, WP_042465585.1, WP_015213734.1, WP_015215844.1, WP_015212545.1, WP_081593688.1, WP_015214423.1, WP_015214908.1, WP_015216861.1, WP_015215238.1, WP_015217203.1, WP_015216444.1, WP_015215730.1, WP_015214367.1, WP_015212523.1, WP_015212522.1, WP_015213432.1, WP_015216832.1, WP_015214086.1

Subsystem: Cell Envelope Biosynthesis